Ubiquinone and other terpenoid-quinone biosynthesis in unclassified Coriobacteriia (metagenomic species pangenome msp_0518)
Subsystem of Gut microbiome atlas model msp_0518, a genome-scale metabolic model of unclassified Coriobacteriia (metagenomic species pangenome msp_0518). It holds 11 reactions.
The model file names no subsystems; reactions are grouped by the subsystem or pathway that their identifiers have in BiGG, VMH, KEGG or MetaCyc, so a group may be only a fragment of its pathway.

1. L-Tyrosine:2-oxoglutarate aminotransferase (rxn00527), EC 2.6.1.1, 2.6.1.1, 2.6.1.9, 2.6.1.5, 2.6.1.57, 2.6.1.9
   2-Oxoglutarate + L-Tyrosine <-> L-Glutamate + p-hydroxyphenylpyruvate  (cytosol)

2. 2-octaprenyl-6-hydroxyphenol methylase (rxn03395), EC 2.1.1.64
   S-Adenosyl-L-methionine + 2-Octaprenyl-6-hydroxyphenol -> S-Adenosyl-homocysteine + H+ + 2-Octaprenyl-6-methoxyphenol  (cytosol)

3. 3-demethylubiquinone-9 3-o-methyltransferase (rxn11946), EC 2.1.1.64
   S-Adenosyl-L-methionine + 2-Octaprenyl-3-methyl-5-hydroxy-6-methoxy-1,4-benzoquinone <-> S-Adenosyl-homocysteine + Ubiquinone-8  (cytosol)

4. S-adenosyl-L-methionine:3-polyprenylcatechol 1-O-methyltransferase (rxn14029), EC 2.1.1.-
   S-Adenosyl-L-methionine + 3-Polyprenylcatechol <-> S-Adenosyl-homocysteine + 2-Polyprenyl-6-methoxyphenol  (cytosol)

5. rxn03397, EC 2.1.1.-
   S-Adenosyl-L-methionine + 2-Octaprenyl-6-methoxy-1,4-benzoquinone -> S-Adenosyl-homocysteine + H+ + 2-Octaprenyl-3-methyl-6-methoxy-1,4-benzoquinone  (cytosol)

6. rxn04673, EC 2.5.1.-
   1-4-Dihydroxy-2-naphthoate + Phytyl diphosphate -> CO2 + PPi + H+ + Demethylphylloquinone  (cytosol)

7. rxn04674, EC 2.1.1.-
   S-Adenosyl-L-methionine + Demethylphylloquinone -> S-Adenosyl-homocysteine + H+ + Vitamin K1  (cytosol)

8. S-adenosyl-L-methionine:gamma-tocopherol 5-O-methyltransferase (rxn05004), EC 2.1.1.95
   S-Adenosyl-L-methionine + gamma-Tocopherol -> S-Adenosyl-homocysteine + H+ + Vitamin E  (cytosol)

9. s-adenosylmethione:2-demethylmenaquinol methyltransferase (rxn06831), EC 2.1.1.-
   S-Adenosyl-L-methionine + H+ + 2dmmq7 -> S-Adenosyl-homocysteine + mql7  (cytosol)

10. rxn07332, EC 2.1.1.-, 2.1.1.295
   S-Adenosyl-L-methionine + 2-Methyl-6-phytylquinol -> S-Adenosyl-homocysteine + H+ + 2,3-Dimethyl-5-phytylquinol  (cytosol)

11. rxn07335, EC 2.1.1.95
   S-Adenosyl-L-methionine + delta-Tocopherol -> S-Adenosyl-homocysteine + H+ + beta-Tocopherol  (cytosol)